# Tyrosine metabolism - Peptostreptococcus anaerobius
KEGG pathway panb00350
Organism: Peptostreptococcus anaerobius (Prokaryotes > Bacteria > Clostridia > Peptostreptococcus)
The steps and any description are KEGG's general ones. This genome's genes are matched to them by orthology.
Only part of this genome's gene assignments is listed here.
Class: Metabolism > Amino acid metabolism

[Reactions]
3,4-Dihydroxyphenylethyleneglycol <=> 3,4-Dihydroxymandelaldehyde. 3,4-Dihydroxyphenylethyleneglycol + NAD+ <=> 3,4-Dihydroxymandelaldehyde + NADH + H+ (R04880, EC 1.1.1.1). Catalysed by acetaldehyde dehydrogenase / alcohol dehydrogenase: adhE (M1L67_09555).
